Organism: Microbacterium lemovicicum. Proteins placed by automatic annotation (unreviewed entries).

Sub-pathway: phenylpyruvate from prephenate
Step 1 of 1: prephenate dehydratase (EC 4.2.1.51). Genes: pheA (CVS47_02854, A0A3Q9J064)
  prephenate + H(+) = 3-phenylpyruvate + CO2 + H2O [RHEA:21648]

Pathway: L-phenylalanine biosynthesis (amino-acid biosynthesis) in Microbacterium lemovicicum.
